Organism: Methanopyrus kandleri AV19, genome GCF_000007185.1 (Euryarchaeota); 8 of 10 orthologous groups of one pathway present.

- PyrB, Asparta (COG0540; Hte carbamoyltransferase, catalytic subunit): MK_RS07905 (WP_011019848.1, 309 aa)
- AllB, Dihydroorotase (COG0044; EC 3.5.2.3): MK_RS02820 (WP_226988711.1, 421 aa)
  (S)-dihydroorotate + H2O = N-carbamoyl-L-aspartate + H(+)
- PyrD, Dihydroorotate dehydrogenase (COG0167; EC 1.3.5.2): MK_RS03000 (WP_011018933.1, 318 aa)
  (S)-dihydroorotate + a quinone = orotate + a quinol
- PyrE, Orotate phosphoribosyltransferase (COG0461; EC 2.4.2.10): MK_RS05675 (WP_226988622.1, 181 aa)
  orotidine 5'-phosphate + diphosphate = orotate + 5-phospho-alpha-D-ribose 1-diphosphate
- PyrF, Orotidine-5'-phosphate decarboxylase (COG0284; EC 4.1.1.23): MK_RS03915 (WP_011019104.1, 218 aa)
  orotidine 5'-phosphate + H(+) = UMP + CO2
- PyrH, Uridylate kinase (COG0528; EC 2.7.4.22): MK_RS04045 (WP_011019129.1, 223 aa)
  UMP + ATP = UDP + ADP
- Ndk, Nucleoside diphosphate kinase (COG0105; EC 2.7.4.6): MK_RS08480 (WP_011019959.1, 154 aa)
  (1) a ribonucleoside 5'-diphosphate + ATP = a ribonucleoside 5'-triphosphate + ADP. (2) a 2'-deoxyribonucleoside 5'-diphosphate + ATP = a 2'-deoxyribonucleoside 5'-triphosphate + ADP
- PyrG, CTP synthase (UTP-ammonia lyase) (COG0504; EC 6.3.4.2): MK_RS01090 (WP_272481018.1, 563 aa)
  UTP + L-glutamine + ATP + H2O = CTP + L-glutamate + ADP + phosphate + 2 H(+)
Not found in this genome: PyrC (COG0418), Adk (COG0563)

Pathway or system: Pyrimidine biosynthesis.
